One subsystem of KBase model GCF_001314225.1, a genome-scale metabolic model of Microbacterium sp. No. 7: 7 reactions and 6 genes.
The model file names no subsystems; reactions are grouped by the subsystem or pathway that their identifiers have in BiGG, VMH, KEGG or MetaCyc, so a group may be only a fragment of its pathway.

1. D-erythrose 4-phosphate:NAD+ oxidoreductase, EC 1.2.1.72
   H2O + NAD + D-Erythrose4-phosphate → NADH + 2 H+ + 4-Phosphoerythronate  (cytosol)
   Genes: AOA12_RS12710

2. ATP:pyridoxal 5'-phosphotransferase, EC 2.7.1.35
   ATP + Pyridoxal ⇌ ADP + Pyridoxal phosphate + H+  (cytosol)
   Genes: AOA12_RS10560

3. O-Phospho-4-hydroxy-L-threonine phospho-lyase (adding water), EC 4.2.3.1
   H2O + 4-(Phosphonooxy)-threonine → Phosphate + 4-Hydroxy-L-threonine  (cytosol)
   Genes: AOA12_RS17535

4. ATP:pyridoxine 5'-phosphotransferase, EC 2.7.1.-, 2.7.1.35
   ATP + Pyridoxol ⇌ ADP + H+ + Pyridoxine phosphate  (cytosol)
   Genes: AOA12_RS10560

5. ATP:pyridoxal 5'-phosphotransferase, EC 2.7.1.35
   ATP + PM ⇌ ADP + H+ + Pyridoxamine phosphate  (cytosol)
   Genes: AOA12_RS10560

6. Pyridoxal 5-phosphate synthase
   L-Glutamine + Glyceraldehyde3-phosphate + D-Ribulose5-phosphate → 3 H2O + Phosphate + Pyridoxal phosphate + L-Glutamate + H+  (cytosol)
   Genes: AOA12_RS10510 or AOA12_RS10550

7. O-Phospho-4-hydroxy-L-threonine:2-oxoglutarate aminotransferase, EC 2.6.1.52
   2-Oxoglutarate + 4-(Phosphonooxy)-threonine ⇌ L-Glutamate + 2-Oxo-3-hydroxy-4-phosphobutanoate  (cytosol)
   Genes: AOA12_RS06870

Subsystem: Vitamin B6 metabolism